Organism: Solanum lycopersicum
Source: MapMan bin assignment (MapMan store resource 539)

Genes assigned to this bin (2):
- LOC101247422 (probable inactive receptor kinase At2g26730)
- Solyc11g071880

MapMan bin: External stimuli response > symbiont > common symbiotic signalling pathway (CSSP) > infection-specific kinase (RINRK)
Identifier: 26.10.1.11
Parent bin: External stimuli response > symbiont > common symbiotic signalling pathway (CSSP)
